Organism: Oryza alta
Source: MapMan bin assignment (PLAZA 5.0)

Genes assigned to this bin (2):
- GWHGAZTO095854
- GWHGAZTO049224

MapMan bin: Nucleotide metabolism > pyrimidines > catabolism > pseudouridine catabolic pathway > pseudouridine monophosphate glycosylase (PUMY)
Identifier: 6.2.4.7.2
Parent bin: Nucleotide metabolism > pyrimidines > catabolism > pseudouridine catabolic pathway
